MapMan bin: Multi-process regulation > Programmed Cell Death (PCD) system
Species: Petunia axillaris
Database: MapMan bin assignment (PLAZA 5.0)
Identifier: 27.2
Parent bin: Multi-process regulation
Child terms with annotated genes: Multi-process regulation > Programmed Cell Death (PCD) system > PCD regulatory protein (LSD/LOL) (3); Multi-process regulation > Programmed Cell Death (PCD) system > PCD regulatory factor (ILP) (2); Multi-process regulation > Programmed Cell Death (PCD) system > PCD regulatory protein (CAD1) (2); Multi-process regulation > Programmed Cell Death (PCD) system > PCD regulatory protein (NSL1) (1); Multi-process regulation > Programmed Cell Death (PCD) system > LSD-interacting PCD regulatory protein (GILP) (1); Multi-process regulation > Programmed Cell Death (PCD) system > PCD suppressor (BI-1) (3); Multi-process regulation > Programmed Cell Death (PCD) system > vacuole-mediated cell death (20); Multi-process regulation > Programmed Cell Death (PCD) system > PCD suppressor (BON) (2); Multi-process regulation > Programmed Cell Death (PCD) system > BON-interacting PCD co-suppressor (BAP) (2); Multi-process regulation > Programmed Cell Death (PCD) system > PCD suppressor protein kinase (ADI3) (2); Multi-process regulation > Programmed Cell Death (PCD) system > PCD regulatory factor (PDCD5) (2); Multi-process regulation > Programmed Cell Death (PCD) system > CPR5-CKI signalling pathway (1)

Multi-process regulation > Programmed Cell Death (PCD) system > PCD regulatory protein (LSD/LOL) (3):
Peaxi162Scf00267g00714, Peaxi162Scf00006g04217, Peaxi162Scf00736g00429

Multi-process regulation > Programmed Cell Death (PCD) system > PCD regulatory factor (ILP) (2):
Peaxi162Scf00015g00622, Peaxi162Scf00111g00532

Multi-process regulation > Programmed Cell Death (PCD) system > PCD regulatory protein (CAD1) (2):
Peaxi162Scf00732g00331, Peaxi162Scf00958g00519

Multi-process regulation > Programmed Cell Death (PCD) system > PCD regulatory protein (NSL1) (1):
Peaxi162Scf00638g00416

Multi-process regulation > Programmed Cell Death (PCD) system > LSD-interacting PCD regulatory protein (GILP) (1):
Peaxi162Scf00220g00119

Multi-process regulation > Programmed Cell Death (PCD) system > PCD suppressor (BI-1) (3):
Peaxi162Scf00102g00836, Peaxi162Scf00446g00018, Peaxi162Scf00650g00015

Multi-process regulation > Programmed Cell Death (PCD) system > vacuole-mediated cell death (20):
Peaxi162Scf00064g01633, Peaxi162Scf00073g01929, Peaxi162Scf00073g01928, Peaxi162Scf00436g00024, Peaxi162Scf00972g00019, Peaxi162Scf00436g00516, Peaxi162Scf00972g00037, Peaxi162Scf00286g00445, Peaxi162Scf00436g00515, Peaxi162Scf00167g01119, Peaxi162Scf00680g00628, Peaxi162Scf00436g00612, Peaxi162Scf00436g00613, Peaxi162Scf00698g00416, Peaxi162Scf00001g00028, Peaxi162Scf00436g00311, Peaxi162Scf00793g00344, Peaxi162Scf00152g00097, Peaxi162Scf00436g00514, Peaxi162Scf00002g00516

Multi-process regulation > Programmed Cell Death (PCD) system > PCD suppressor (BON) (2):
Peaxi162Scf00207g00143, Peaxi162Scf00314g00627

Multi-process regulation > Programmed Cell Death (PCD) system > BON-interacting PCD co-suppressor (BAP) (2):
Peaxi162Scf00021g00112 Peaxi162Scf00233g00082

Multi-process regulation > Programmed Cell Death (PCD) system > PCD suppressor protein kinase (ADI3) (2):
Peaxi162Scf00103g00519, Peaxi162Scf00475g00519

Multi-process regulation > Programmed Cell Death (PCD) system > PCD regulatory factor (PDCD5) (2):
Peaxi162Scf00482g00049, Peaxi162Scf00121g02445

Multi-process regulation > Programmed Cell Death (PCD) system > CPR5-CKI signalling pathway (1):
Peaxi162Scf01006g00315
